# Photosynthesis > photophosphorylation > chlororespiration > NADH dehydrogenase-like (NDH) complex > assembly and maintenance > assembly factor (CRR7)

Organism: Petunia axillaris
Source: MapMan bin assignment (PLAZA 5.0)

Genes assigned to this bin (1):
- Peaxi162Scf00991g00215

Identifier: 1.1.8.1.6.6
Parent bin: Photosynthesis > photophosphorylation > chlororespiration > NADH dehydrogenase-like (NDH) complex > assembly and maintenance
